Phosphatidylcholine biosynthesis in Letharia columbiana

Class: Phospholipid metabolism. Proteins placed by automatic annotation (unreviewed entries).

Member: phosphatidylethanolamine N-methyltransferase (EC 2.1.1.17). Genes: HO173_009142 (A0A8H6L247)
  a 1,2-diacyl-sn-glycero-3-phosphoethanolamine + S-adenosyl-L-methionine = a 1,2-diacyl-sn-glycero-3-phospho-N-methylethanolamine + S-adenosyl-L-homocysteine + H(+) [RHEA:11164]
Member: phosphatidyl-N-methylethanolamine N-methyltransferase (EC 2.1.1.71). Genes: HO173_011924 (A0A8H6CQM9)
  a 1,2-diacyl-sn-glycero-3-phospho-N-methylethanolamine + S-adenosyl-L-methionine = a 1,2-diacyl-sn-glycero-3-phospho-N,N-dimethylethanolamine + S-adenosyl-L-homocysteine + H(+) [RHEA:32735]
  a 1,2-diacyl-sn-glycero-3-phospho-N,N-dimethylethanolamine + S-adenosyl-L-methionine = a 1,2-diacyl-sn-glycero-3-phosphocholine + S-adenosyl-L-homocysteine + H(+) [RHEA:32739]
